NADPH repair (eukaryotes)

Organism: Phaseolus vulgaris
Source: CommonbeanCyc enzyme list, placed on PMN pathways by enzyme name (computationally predicted pathway/genome database)

Identifier: PWY-8137
Pathway class: Generation of Precursor Metabolites and Energy
Expected taxonomic range: Eukaryota
References: PMID 21994945

Summary (from the reference record of this pathway):
NADPHX is a hydrated form of NADPH, where the hydroxyl group is attached at position 6 of the nicotinamide moiety. NAD(P)H spontaneously hydrates to both the (6S)- and (6R)- isomers. NADHX and NADPHX are inhibitors of several dehydrogenases [PMID 9851831] and it is thus important to eliminate them. This is achieved in eukaryotes by the combined action of two enzymes: EC 4.2.1.93, converts (S)-NADPHX back to NADPH at the expense of ATP. Since both (S)-NADPHX and (R)-NADPHX are formed, but the dehydratase can only dehydrate the S-form, a second enzyme, EC 5.1.99.6, epimerizes the R form to a 60:40 ratio of S/R forms [PMID 21994945]. In prokaryotes the two activities are catalyzed by a single bifunctional enzyme. The dehydratase activity of the prokaryotic enzyme is ADP-dependent, unlike the ATP-dependent eukaryotic enzyme [PMID 21994945] (see NADPH repair (prokaryotes)).

Reactions in order:
1. NADPH + H2O => (S)-NADPHX (RXN-20457; spontaneous)
   follows step 2
2. ATP + (S)-NADPHX => NADPH + ADP + phosphate + H+ (EC 4.2.1.93; RXN-13139)
   enzyme: ATP-dependent NADPH-hydrate dehydratase, encoded by Phvul.003G091700
   follows step 4
3. NADPH + H2O => (R)-NADPHX (RXN-20456; spontaneous)
4. (R)-NADPHX => (S)-NADPHX (EC 5.1.99.6; RXN-13142)
   enzyme: NADPHX epimerase, encoded by Phvul.009G037700

Genes (2): Phvul.003G091700, Phvul.009G037700
